DNA replication in Bradyrhizobium valentinum

Class: Genetic information processing. Proteins placed by automatic annotation (unreviewed entries).

Member: ribonucleoside-diphosphate reductase (EC 1.17.4.1). Genes: CP49_15425 (A0A0R3LQZ6), CP49_15430 (A0A0R3LXF1)
  a 2'-deoxyribonucleoside 5'-diphosphate + [thioredoxin]-disulfide + H2O = a ribonucleoside 5'-diphosphate + [thioredoxin]-dithiol [RHEA:23252]
